Adenosylcobalamin biosynthesis in Flavobacterium silvisoli

Class: Cofactor biosynthesis. Proteins placed by automatic annotation (unreviewed entries).

Sub-pathway: adenosylcobalamin from cob(II)yrinate a,c-diamide
Step 2 of 7: corrinoid adenosyltransferase (EC 2.5.1.17). Genes: EZL74_07220 (A0A4Q9YZ67)
  2 cob(II)alamin + reduced [electron-transfer flavoprotein] + 2 ATP = 2 adenosylcob(III)alamin + 2 triphosphate + oxidized [electron-transfer flavoprotein] + 3 H(+) [RHEA:28671]
  2 cob(II)yrinate a,c diamide + reduced [electron-transfer flavoprotein] + 2 ATP = 2 adenosylcob(III)yrinate a,c-diamide + 2 triphosphate + oxidized [electron-transfer flavoprotein] + 3 H(+) [RHEA:11528]
